# Virion - Flavivirus and Alphavirus - Podarcis raffonei (Aeolian wall lizard)
KEGG pathway praf03264
Organism: Podarcis raffonei (Aeolian wall lizard) (Eukaryotes > Animals > Reptiles > Squamata)
The steps and any description are KEGG's general ones. This genome's genes are matched to them by orthology.
Class: Genetic Information Processing > Information processing in viruses

## Genes
  TYRO3 (128411152): tyrosine-protein kinase receptor TYRO3 isoform X1 [K05116; EC 2.7.10.1]
  128404003: hepatic lectin-like [K06563]
  128404013: hepatic lectin-like [K06563]
  128404067: hepatic lectin-like [K06563]
  128421655: C-type lectin domain family 4 member A-like [K06563]
  PHB1 (128400839): prohibitin 1 [K17080]
  128405819: prohibitin 1-like [K17080]
  MXRA8 (128419725): matrix remodeling-associated protein 8 [K24402]
